Transport, Outer Membrane Porin in Segniliparus rotundus DSM 44985
Subsystem of EMBL GEMs Segniliparus rotundus DSM 44985, a genome-scale metabolic model of Segniliparus rotundus DSM 44985. It holds 36 reactions.
The model file names no subsystems; reactions are grouped by the subsystem or pathway that their identifiers have in BiGG, VMH, KEGG or MetaCyc, so a group may be only a fragment of its pathway.

reaction | equation | compartment | EC | gene rule | PMID
3hoxpactex: 3 hydroxyphenylacetic acid transport via diffusion extracellular to periplasm | 3 Hydroxyphenylacetic acid [extracellular space] ⇌ 3 Hydroxyphenylacetic acid [periplasm] | several | - | - | -
4PEPTtex: LalaDgluMdapDala (pentapeptide) transport via diffusion (extracellular to periplasm) | L-alanine-D-glutamate-meso-2,6-diaminoheptanedioate-D-alanine [extracellular space] ⇌ L-alanine-D-glutamate-meso-2,6-diaminoheptanedioate-D-alanine [periplasm] | several | - | - | -
ABUTtex: 4-aminobutyrate transport via diffusion (extracellular to periplasm) | 4-Aminobutanoate [extracellular space] ⇌ 4-Aminobutanoate [periplasm] | several | - | - | -
ALAtex: L-alanine transport via diffusion (extracellular to periplasm) | L-Alanine [extracellular space] ⇌ L-Alanine [periplasm] | several | - | - | -
ALLTNtex: Allantoin transport via diffusion (extracellular to periplasm) | Allantoin [extracellular space] ⇌ Allantoin [periplasm] | several | - | - | -
ANHGMtex: GlcNAc-anhMurNAc transport via diffusion (extracellular to periplasm) | N-Acetyl-D-glucosamine(anhydrous)N-Acetylmuramic acid [extracellular space] ⇌ N-Acetyl-D-glucosamine(anhydrous)N-Acetylmuramic acid [periplasm] | several | - | - | -
ASPtex: L-aspartate transport via diffusion (extracellular to periplasm) | L-Aspartate [extracellular space] ⇌ L-Aspartate [periplasm] | several | - | - | -
BALAtex: Beta-alanine transport via diffusion (extracellular to periplasm) | Beta-Alanine [extracellular space] ⇌ Beta-Alanine [periplasm] | several | - | - | -
COBALT2tex: Cobalt (Co+2) transport via diffusion (extracellular to periplasm) | Co2+ [extracellular space] ⇌ Co2+ [periplasm] | several | - | - | -
CRNtex: L-carnitine transport via diffusion (extracellular to periplasm) | L-Carnitine [extracellular space] ⇌ L-Carnitine [periplasm] | several | - | - | -
CYStex: L-cysteine transport via diffusion (extracellular to periplasm) | L-Cysteine [extracellular space] ⇌ L-Cysteine [periplasm] | several | - | - | -
DCAtex: Decanoate transport via diffusion (extracellular to periplasm) | Decanoate (n-C10:0) [extracellular space] ⇌ Decanoate (n-C10:0) [periplasm] | several | - | - | -
DSERtex: D-serine transport via diffusion (extracellular to periplasm) | D-Serine [extracellular space] ⇌ D-Serine [periplasm] | several | - | - | -
FUMtex: Fumarate transport via diffusion (extracellular to periplasm) | Fumarate [extracellular space] ⇌ Fumarate [periplasm] | several | - | - | -
GLCNtex: D-gluconate transport via diffusion (extracellular to periplasm) | D-Gluconate [extracellular space] ⇌ D-Gluconate [periplasm] | several | - | - | -
GLCtex: Glucose transport via diffusion (extracellular to periplasm) | D-Glucose [extracellular space] ⇌ D-Glucose [periplasm] | several | - | - | -
GLYBtex: Glycine betaine transport via diffusion (extracellular to periplasm) | Glycine betaine [extracellular space] ⇌ Glycine betaine [periplasm] | several | - | - | -
GLYtex: Glycine transport via diffusion (extracellular to periplasm) | Glycine [extracellular space] ⇌ Glycine [periplasm] | several | - | - | -
GTHRDtex: Glutathione transport via diffusion (extracellular to periplasm) | Reduced glutathione [extracellular space] ⇌ Reduced glutathione [periplasm] | several | - | - | -
H2Otex: H2O transport via diffusion (extracellular to periplasm) | H2O [extracellular space] ⇌ H2O [periplasm] | several | - | none (spontaneous) | -
HXAtex: Hexanoate transport via diffusion (extracellular to periplasm) | Hexanoate (n-C6:0) [extracellular space] ⇌ Hexanoate (n-C6:0) [periplasm] | several | - | - | -
LYStex: L-lysine transport via diffusion (extracellular to periplasm) | L-Lysine [extracellular space] ⇌ L-Lysine [periplasm] | several | - | - | -
MELIBtex: Melibiose transport via diffusion (extracellular to periplasm) | Melibiose [extracellular space] ⇌ Melibiose [periplasm] | several | - | - | -
NH4tex: Ammonia transport via diffusion (extracellular to periplasm) | Ammonium [extracellular space] ⇌ Ammonium [periplasm] | several | - | none (spontaneous) | -
NI2tex: Nickel transport via diffusion (extracellular to periplasm) | Nickel [extracellular space] ⇌ Nickel [periplasm] | several | - | - | -
OAAtex: Oxaloacetate transport via diffusion extracellular to periplasm | Oxaloacetate [extracellular space] ⇌ Oxaloacetate [periplasm] | several | 5.3.2.2 | - | -
OCTAtex: Octanoate transport via diffusion (extracellular to periplasm) | Octanoate (n-C8:0) [extracellular space] ⇌ Octanoate (n-C8:0) [periplasm] | several | - | - | -
OROTtex: Orotate transport via diffusion (extracellular to periplasm) | Orotate [extracellular space] ⇌ Orotate [periplasm] | several | - | - | -
PHEtex: L-phenylalanine transport via diffusion (extracellular to periplasm) | L-Phenylalanine [extracellular space] ⇌ L-Phenylalanine [periplasm] | several | - | - | -
PTRCtex: Putrescine transport via diffusion (extracellular to periplasm) | Putrescine [extracellular space] ⇌ Putrescine [periplasm] | several | - | - | -
PYDAMtex: Pyridoxamine transport via diffusion (extracellular) | Pyridoxamine [extracellular space] ⇌ Pyridoxamine [periplasm] | several | - | - | -
RAFFtex: Raffinose transport transport via diffusion extracellular to periplasm | Raffinose [extracellular space] ⇌ Raffinose [periplasm] | several | - | - | -
RIBtex: Ribose transport via diffusion (extracellular to periplasm) | D-Ribose [extracellular space] ⇌ D-Ribose [periplasm] | several | - | - | -
SUCCtex: Succinate transport via diffusion (extracellular to periplasm) | Succinate [extracellular space] ⇌ Succinate [periplasm] | several | - | - | -
THRtex: L-threonine transport via diffusion (extracellular to periplasm) | L-Threonine [extracellular space] ⇌ L-Threonine [periplasm] | several | - | - | -
TRPtex: L-tryptophan transport via diffusion (extracellular to periplasm) | L-Tryptophan [extracellular space] ⇌ L-Tryptophan [periplasm] | several | - | - | -